Unassigned in Geobacillus stearothermophilus ATCC 7953
Subsystem of AGORA2 Geobacillus stearothermophilus ATCC 7953, a genome-scale metabolic model of Geobacillus stearothermophilus ATCC 7953, version 2.01. It holds 3 reactions and 2 genes.
Reactions are grouped by the subsystem they have in other AGORA2 strains.

- ATP + D-glycerate -> 3-Phospho-D-glycerate + ADP + proton in the cytoplasm. ATP:(R)-Glycerate 3-Phosphotransferase Ec:2.7.1.31, encoded by g.241233.CDS.1913.
- Isocitrate + Nicotinamide adenine dinucleotide phosphate <-> oxalatosuccinate(3-) + proton + Nicotinamide adenine dinucleotide phosphate - reduced in the cytoplasm. Isocitrate:NADP+ Oxidoreductase (Decarboxylating) Ec:1.1.1.42, encoded by g.241233.CDS.703.
- oxalatosuccinate(3-) + proton -> 2-Oxoglutarate + Carbon dioxide in the cytoplasm. Oxalosuccinate:NADP+ Oxidoreductase (Decarboxylating) Ec:1.1.1.42, encoded by g.241233.CDS.703.